L-lysine biosynthesis via AAA pathway in Flavobacterium restrictum

Class: Amino-acid biosynthesis. Proteins placed by automatic annotation (unreviewed entries).

Sub-pathway: L-lysine from L-alpha-aminoadipate (fungal route)
Step 3 of 3: saccharopine dehydrogenase (NAD(+), L-lysine-forming) (EC 1.5.1.7). Genes: FNW21_11120 (A0A553E091)
  L-saccharopine + NAD(+) + H2O = L-lysine + 2-oxoglutarate + NADH + H(+) [RHEA:12440]
